7,8-dihydroneopterin triphosphate biosynthesis in Geobacter pickeringii

Class: Cofactor biosynthesis. Proteins placed by automatic annotation (unreviewed entries).

Sub-pathway: 7,8-dihydroneopterin triphosphate from GTP
Step 1 of 1: GTP cyclohydrolase I (EC 3.5.4.16). Genes: folE2 (GPICK_14060, A0A0B5BC82)
  GTP + H2O = 7,8-dihydroneopterin 3'-triphosphate + formate + H(+) [RHEA:17473]
